Selenocysteinyl-tRNA(Sec) biosynthesis in Thermoflavimicrobium dichotomicum

Class: Aminoacyl-tRNA biosynthesis. Proteins placed by automatic annotation (unreviewed entries).

Sub-pathway: L-seryl-tRNA(Sec) from L-serine and tRNA(Sec)
Step 1 of 1: serine--tRNA ligase (EC 6.1.1.11). Genes: serS (SAMN05421852_101438, A0A1I3KFB0)
  tRNA(Sec) + L-serine + ATP = L-seryl-tRNA(Sec) + AMP + diphosphate + H(+) [RHEA:42580]
  tRNA(Ser) + L-serine + ATP = L-seryl-tRNA(Ser) + AMP + diphosphate + H(+) [RHEA:12292]
